Lipoic acid metabolism - Corynebacterium ureicelerivorans
KEGG pathway cuv00785
Organism: Corynebacterium ureicelerivorans (Prokaryotes > Bacteria > Actinomycetota > Corynebacterium)
Projected from a reference pathway through KEGG orthologs, so not all of it need apply to this organism.
Class: Metabolism > Metabolism of cofactors and vitamins

## Lipoic acid biosynthesis, plants and bacteria, octanoyl-ACP => dihydrolipoyl-E2/H (module M00881, complete in this genome)
(1) Octanoyl-[acp] => [Lipoyl-carrier protein E2]-N6-octanoyl-L-lysine. Octanoyl-[acp] + Lipoyl-carrier protein E2 <=> [Lipoyl-carrier protein E2]-N6-octanoyl-L-lysine + Acyl-carrier protein (R12427, EC 2.3.1.181). Catalysed by lipoyl(octanoyl) transferase: CUREI_08130.
(2) [Lipoyl-carrier protein E2]-N6-octanoyl-L-lysine => Enzyme N6-(dihydrolipoyl)lysine. [Lipoyl-carrier protein E2]-N6-octanoyl-L-lysine + [Fe-S] cluster scaffold protein carrying a [4Fe-4S]2+ cluster + 2 S-Adenosyl-L-methionine + 2 Reduced [2Fe-2S] ferredoxin + 8 H+ <=> Enzyme N6-(dihydrolipoyl)lysine + [Fe-S] cluster scaffold protein + 2 Hydrogen sulfide + 4 Fe2+ + 2 L-Methionine + 2 5'-Deoxyadenosine + 2 Oxidized [2Fe-2S] ferredoxin (R12423, EC 2.8.1.8). Catalysed by lipoyl synthase: CUREI_08135.
(3) From the substrate of step 1: Octanoyl-[acp] => [Glycine cleavage system H]-N6-octanoyl-L-lysine. Octanoyl-[acp] + Glycine cleavage system H <=> [Glycine cleavage system H]-N6-octanoyl-L-lysine + Acyl-carrier protein (R12428, EC 2.3.1.181). Catalysed by lipoyl(octanoyl) transferase: CUREI_08130.
(4) [Glycine cleavage system H]-N6-octanoyl-L-lysine => Dihydrolipoylprotein. [Glycine cleavage system H]-N6-octanoyl-L-lysine + [Fe-S] cluster scaffold protein carrying a [4Fe-4S]2+ cluster + 2 S-Adenosyl-L-methionine + 2 Reduced [2Fe-2S] ferredoxin + 8 H+ <=> Dihydrolipoylprotein + [Fe-S] cluster scaffold protein + 2 Hydrogen sulfide + 4 Fe2+ + 2 L-Methionine + 2 5'-Deoxyadenosine + 2 Oxidized [2Fe-2S] ferredoxin (R12424, EC 2.8.1.8). Catalysed by lipoyl synthase: CUREI_08135.

## Glycine cleavage system (module M00621, partly present)
(1) Glycine + Lipoylprotein => [Protein]-S8-aminomethyldihydrolipoyllysine + CO2. Reaction R03425. No gene is listed for this step.
(2) [Protein]-S8-aminomethyldihydrolipoyllysine + Tetrahydrofolate <=> Dihydrolipoylprotein + 5,10-Methylenetetrahydrofolate + Ammonia (R04125, EC 2.1.2.10). Catalysed by glycine cleavage system T protein (aminomethyltransferase): CUREI_08120.
(3) Dihydrolipoylprotein <=> Lipoylprotein. Dihydrolipoylprotein + NAD+ <=> Lipoylprotein + NADH + H+ (R03815, EC 1.8.1.4). Catalysed by dihydrolipoyl dehydrogenase: CUREI_00915.
(4) From the substrate of step 2: Glycine + Tetrahydrofolate => Ammonia + 5,10-Methylenetetrahydrofolate. Glycine + Tetrahydrofolate + NAD+ <=> 5,10-Methylenetetrahydrofolate + Ammonia + CO2 + NADH + H+ (R01221, EC 1.4.1.27). Catalysed by dihydrolipoyl dehydrogenase: CUREI_00915; glycine cleavage system T protein (aminomethyltransferase): CUREI_08120; glycine cleavage system H protein: CUREI_08125.

## Further reactions
[Dihydrolipoyllysine-residue acetyltransferase] S-acetyldihydrolipoyllysine => Acetyl-CoA + Enzyme N6-(dihydrolipoyl)lysine. Acetyl-CoA + Enzyme N6-(dihydrolipoyl)lysine <=> CoA + [Dihydrolipoyllysine-residue acetyltransferase] S-acetyldihydrolipoyllysine (R02569, EC 2.3.1.12). Catalysed by pyruvate dehydrogenase E2 component (dihydrolipoyllysine-residue acetyltransferase): CUREI_08105.
Enzyme N6-(dihydrolipoyl)lysine <=> Enzyme N6-(lipoyl)lysine. Enzyme N6-(dihydrolipoyl)lysine + NAD+ <=> Enzyme N6-(lipoyl)lysine + NADH + H+ (R07618, EC 1.8.1.4). Catalysed by dihydrolipoyl dehydrogenase: CUREI_00915.
2-Oxoglutarate + Thiamin diphosphate => 3-Carboxy-1-hydroxypropyl-ThPP. 2-Oxoglutarate + Thiamin diphosphate <=> 3-Carboxy-1-hydroxypropyl-ThPP + CO2 (R00621, EC 1.2.4.2). Catalysed by multifunctional 2-oxoglutarate metabolism enzyme: kgd (CUREI_04780).
3-Carboxy-1-hydroxypropyl-ThPP + Enzyme N6-(lipoyl)lysine <=> [Dihydrolipoyllysine-residue succinyltransferase] S-succinyldihydrolipoyllysine + Thiamin diphosphate (R03316, EC 1.2.4.2). Catalysed by multifunctional 2-oxoglutarate metabolism enzyme: kgd.
[Dihydrolipoyllysine-residue succinyltransferase] S-succinyldihydrolipoyllysine => Succinyl-CoA + Enzyme N6-(dihydrolipoyl)lysine. Succinyl-CoA + Enzyme N6-(dihydrolipoyl)lysine <=> CoA + [Dihydrolipoyllysine-residue succinyltransferase] S-succinyldihydrolipoyllysine (R02570, EC 2.3.1.61). Catalysed by multifunctional 2-oxoglutarate metabolism enzyme: kgd.

## Modules complete in this genome
Lipoic acid biosynthesis, plants and bacteria, octanoyl-ACP => dihydrolipoyl-E2/H (M00881)
